Organism: Dioscorea dumetorum
Source: MapMan bin assignment (PLAZA 5.0)

Regulatory protein (2):
DDU158G0013, DDU430G0168

MapMan bin: Vesicle trafficking > endocytic trafficking > endocytic recycling
Identifier: 22.4.4
Parent bin: Vesicle trafficking > endocytic trafficking
Child terms with annotated genes: Vesicle trafficking > endocytic trafficking > endocytic recycling > regulatory protein (EHD) (2)
